Organism: Spirodela polyrhiza
Source: MapMan bin assignment (PLAZA 5.0)

Pseudouridine synthase component Nap57/CBF5 (1):
Spipo7G0068500

Core component Nop10 (1):
Spipo11G0063400

Non-core component Nhp2/Naf1 (1):
Spipo14G0058000

MapMan bin: Protein biosynthesis > ribosome biogenesis > rRNA biosynthesis > post-transcriptional rRNA modification > pseudouridylation > H/ACA small nucleolar ribonucleoprotein (snoRNP) rRNA pseudouridylation complex
Identifier: 17.1.1.2.2.1
Parent bin: Protein biosynthesis > ribosome biogenesis > rRNA biosynthesis > post-transcriptional rRNA modification > pseudouridylation
Child terms with annotated genes: Protein biosynthesis > ribosome biogenesis > rRNA biosynthesis > post-transcriptional rRNA modification > pseudouridylation > H/ACA small nucleolar ribonucleoprotein (snoRNP) rRNA pseudouridylation complex > pseudouridine synthase component Nap57/CBF5 (1); Protein biosynthesis > ribosome biogenesis > rRNA biosynthesis > post-transcriptional rRNA modification > pseudouridylation > H/ACA small nucleolar ribonucleoprotein (snoRNP) rRNA pseudouridylation complex > core component Nop10 (1); Protein biosynthesis > ribosome biogenesis > rRNA biosynthesis > post-transcriptional rRNA modification > pseudouridylation > H/ACA small nucleolar ribonucleoprotein (snoRNP) rRNA pseudouridylation complex > non-core component Nhp2/Naf1 (1)
